Polycomb repressive complex - Pan troglodytes (chimpanzee)
KEGG pathway ptr03083
Organism: Pan troglodytes (chimpanzee) (Eukaryotes > Animals > Mammals > Primates)
Projected from a reference pathway through KEGG orthologs, so not all of it need apply to this organism.
Class: Genetic Information Processing > Chromosome

Genes:
  SKP1 (462063): S-phase kinase-associated protein 1 [K03094]
  463446: S-phase kinase-associated protein 1-like [K03094]
  741033: S-phase kinase-associated protein 1-like [K03094]
  750875: S-phase kinase-associated protein 1-like; K03094 S-phase kinase-associated protein 1 [K03094]
  CSNK2B (744778): casein kinase II subunit beta isoform X2 [K03115]
  MAX (452972): protein max isoform X1 [K04453]
  EP300 (458862): histone acetyltransferase p300 [K04498; EC 2.3.1.48]
  CREBBP (467891): CREB-binding protein isoform X4 [K04498; EC 2.3.1.48]
  TFDP1 (100608003): transcription factor Dp-1 [K04683]
  HDAC1 (107966150): histone deacetylase 1 isoform X3 [K06067; EC 3.5.1.98]
  HDAC2 (462950): histone deacetylase 2 isoform X2 [K06067; EC 3.5.1.98]
  748850: histone deacetylase 1 isoform X1 [K06067; EC 3.5.1.98]
  UBE2E3 (459792): ubiquitin-conjugating enzyme E2 E3 [K06689; EC 2.3.2.23]
  UBE2E2 (460225): ubiquitin-conjugating enzyme E2 E2 isoform X2 [K06689; EC 2.3.2.23]
  461941: ubiquitin-conjugating enzyme E2 D3-like [K06689; EC 2.3.2.23]
  UBE2D2 (462108): ubiquitin-conjugating enzyme E2 D2 [K06689; EC 2.3.2.23]
  UBE2D4 (463379): ubiquitin-conjugating enzyme E2 D4 isoform X5 [K06689; EC 2.3.2.23]
  UBE2D3 (745118): ubiquitin-conjugating enzyme E2 D3 isoform X1 [K06689; EC 2.3.2.23]
  UBE2D1 (745141): ubiquitin-conjugating enzyme E2 D1 isoform X2 [K06689; EC 2.3.2.23]
  UBE2E1 (750105): ubiquitin-conjugating enzyme E2 E1 isoform X1 [K06689; EC 2.3.2.23]
  BAP1 (460426): ubiquitin carboxyl-terminal hydrolase BAP1 isoform X3 [K08588; EC 3.4.19.12]
  YY1 (453159): transcriptional repressor protein YY1 [K09201]
  YY2 (473861): transcription factor YY2 [K09201]
  E2F6 (470148): transcription factor E2F6 [K09390]
  FOXK1 (100610392): forkhead box protein K1 [K09404]
  FOXK2 (454996): forkhead box protein K2 [K09404]
  OGT (465702): UDP-N-acetylglucosamine--peptide N-acetylglucosaminyltransferase 110 kDa subunit isoform X1 [K09667; EC 2.4.1.255]
  KDM2A (107967129): lysine-specific demethylase 2A isoform X1 [K10276; EC 1.14.11.27]
  KDM2B (465184): lysine-specific demethylase 2B isoform X27 [K10276; EC 1.14.11.27]
  RNF2 (457581): E3 ubiquitin-protein ligase RING2 isoform X3 [K10695; EC 2.3.2.27]
  RING1 (462604): E3 ubiquitin-protein ligase RING1 [K10695; EC 2.3.2.27]
  129144432: LOW QUALITY PROTEIN: histone-binding protein RBBP4-like [K10752]
  RBBP4 (456719): histone-binding protein RBBP4 [K10752]
  EZH2 (745437): histone-lysine N-methyltransferase EZH2 isoform X1 [K11430; EC 2.1.1.356]
  CBX2 (454934): chromobox protein homolog 2 isoform X1 [K11451]
  CBX4 (744720): E3 SUMO-protein ligase CBX4 isoform X1 [K11452; EC 2.3.2.-]
  CBX6 (100614371): chromobox protein homolog 6 [K11453]
  CBX7 (458843): chromobox protein homolog 7 isoform X1 [K11454]
  CBX8 (468347): chromobox protein homolog 8 isoform X2 [K11455]
  PHC1 (465374): polyhomeotic-like protein 1 isoform X5 [K11456]
  PHC2 (456729): polyhomeotic-like protein 2 isoform X1 [K11457]
  PHC3 (460843): polyhomeotic-like protein 3 isoform X1 [K11458]
  100610220: polycomb complex protein BMI-1 [K11459]
  BMI1 (466023): polycomb complex protein BMI-1 [K11459]
  736264: BMI1 polycomb ring finger oncogene [K11459]
  PCGF2 (454614): polycomb group RING finger protein 2 [K11460]
  SCMH1 (456802): polycomb protein SCMH1 isoform X7 [K11461]
  EED (466901): polycomb protein EED isoform X2 [K11462]
  468384: polycomb protein SUZ12 [K11463]
  SUZ12 (748393): polycomb protein SUZ12 isoform X1 [K11463]
  SCML1 (465521): sex comb on midleg-like protein 1 [K11464]
  SCML2 (473528): sex comb on midleg-like protein 2 isoform X1 [K11465]
  PHF1 (746908): PHD finger protein 1 [K11467]
  YAF2 (466958): YY1-associated factor 2 isoform X2 [K11468]
  RYBP (460506): RING1 and YY1-binding protein [K11469]
  PCGF6 (450710): polycomb group RING finger protein 6 [K11470]
  ASXL1 (458168): putative Polycomb group protein ASXL1 isoform X8 [K11471]
  ASXL2 (459077): putative Polycomb group protein ASXL2 isoform X1 [K11471]
  ASXL3 (468615): putative Polycomb group protein ASXL3 isoform X2 [K11471]
  JARID2 (462450): protein Jumonji isoform X2 [K11478]
  AURKB (107969261): aurora kinase B isoform X1 [K11479; EC 2.7.11.1]
  MTF2 (457026): metal-response element-binding transcription factor 2 isoform X2 [K11485]
  PHF19 (464701): PHD finger protein 19 isoform X1 [K11486]
  PCGF1 (459338): polycomb group RING finger protein 1 [K11487]
  PCGF3 (461045): polycomb group RING finger protein 3 [K11488]
  PCGF5 (466157): polycomb group RING finger protein 5 isoform X1 [K11489]
  CBX3 (463300): chromobox protein homolog 3 isoform X1 [K11586]
  736042: LOW QUALITY PROTEIN: chromobox protein homolog 3-like [K11586]
  RBBP7 (465518): histone-binding protein RBBP7 isoform X1 [K11659]
  DCAF7 (454780): DDB1- and CUL4-associated factor 7 [K11805]
  USP7 (453907): ubiquitin carboxyl-terminal hydrolase 7 isoform X2 [K11838; EC 3.4.19.12]
  USP16 (458497): ubiquitin carboxyl-terminal hydrolase 16 isoform X1 [K11844; EC 3.4.19.12]
  USP45 (462896): ubiquitin carboxyl-terminal hydrolase 45 isoform X2 [K11844; EC 3.4.19.12]
  TEX10 (464618): pre-rRNA-processing protein IPI1 [K14827]
  WDR5B (460630): WD repeat-containing protein 5B [K14963]
  WDR5 (746901): WD repeat-containing protein 5 [K14963]
  HCFC1 (465933): host cell factor 1 isoform X4 [K14966]
  EZH1 (454697): histone-lysine N-methyltransferase EZH1 isoform X6 [K17451; EC 2.1.1.356]
  AEBP2 (465327): zinc finger protein AEBP2 isoform X1 [K17452]
  AUTS2 (463457): autism susceptibility gene 2 protein isoform X7 [K23214]
  101059302: BCL-6 corepressor [K23215]
  112204047: BCL-6 corepressor-like [K23215]
  112208964: LOW QUALITY PROTEIN: BCL-6 corepressor-like [K23215]
  BCOR (465574): BCL-6 corepressor isoform X1 [K23215]
  465993: LOW QUALITY PROTEIN: BCL-6 corepressor-like [K23215]
  MBD5 (470553): methyl-CpG-binding domain protein 5 isoform X1 [K23219]
  MGA (453353): MAX gene-associated protein isoform X5 [K23399]
  BCORL1 (473777): BCL-6 corepressor-like protein 1 isoform X1 [K26199]
  FBRS (741461): LOW QUALITY PROTEIN: probable fibrosin-1 [K26253]
  FBRSL1 (452383): fibrosin-1-like protein isoform X1 [K26254]
  EPOP (100615794): elongin BC and Polycomb repressive complex 2-associated protein [K26259]
  LCOR (450647): ligand-dependent corepressor isoform X8 [K26260]
  SFMBT1 (460439): scm-like with four MBT domains protein 1 [K26269]
  SFMBT2 (738722): scm-like with four MBT domains protein 2 isoform X2 [K26269]
  MBD6 (452018): methyl-CpG-binding domain protein 6 isoform X1 [K26585]
